A KEGG organism pathway
Organism: Anopheles stephensi (Asian malaria mosquito) (Eukaryotes > Animals > Insects > Diptera)
The steps and any description are KEGG's general ones. This genome's genes are matched to them by orthology.

## Reaction sequence 1
(1) 3-Phospho-D-glycerate <=> 3-Phosphonooxypyruvate. 3-Phospho-D-glycerate + NAD+ <=> 3-Phosphonooxypyruvate + NADH + H+ (R01513, EC 1.1.1.95). Catalysed by D-3-phosphoglycerate dehydrogenase / 2-oxoglutarate reductase: 118513567.
(2) 3-Phosphonooxypyruvate <=> O-Phospho-L-serine. O-Phospho-L-serine + 2-Oxoglutarate <=> 3-Phosphonooxypyruvate + L-Glutamate (R04173, EC 2.6.1.52). Catalysed by phosphoserine aminotransferase: 118507517.
(3) O-Phospho-L-serine => L-Serine. O-Phospho-L-serine + H2O <=> L-Serine + Orthophosphate (R00582, EC 3.1.3.3). Catalysed by phosphoserine phosphatase: aay (118504913).

## Reaction sequence 2
(1) Glycine + Lipoylprotein <=> [Protein]-S8-aminomethyldihydrolipoyllysine + CO2 (R03425, EC 1.4.4.2). Catalysed by glycine cleavage system P protein (glycine dehydrogenase): 118502685.
(2) [Protein]-S8-aminomethyldihydrolipoyllysine + Tetrahydrofolate <=> Dihydrolipoylprotein + 5,10-Methylenetetrahydrofolate + Ammonia (R04125, EC 2.1.2.10). Catalysed by glycine cleavage system T protein (aminomethyltransferase): 118517575.
(3) Dihydrolipoylprotein => Lipoylprotein. Dihydrolipoylprotein + NAD+ <=> Lipoylprotein + NADH + H+ (R03815, EC 1.8.1.4). Catalysed by dihydrolipoyl dehydrogenase: 118504752.
(4) From the substrate of step 2: Glycine + Tetrahydrofolate => Ammonia + 5,10-Methylenetetrahydrofolate. Glycine + Tetrahydrofolate + NAD+ <=> 5,10-Methylenetetrahydrofolate + Ammonia + CO2 + NADH + H+ (R01221, EC 1.4.1.27). Catalysed by glycine cleavage system P protein (glycine dehydrogenase): 118502685; dihydrolipoyl dehydrogenase: 118504752; glycine cleavage system T protein (aminomethyltransferase): 118517575; glycine cleavage system H protein: ppl (118513272).

## Reaction sequence 3
(1) L-Serine + L-Homocysteine => L-Cystathionine. L-Serine + L-Homocysteine <=> L-Cystathionine + H2O (R01290, EC 4.2.1.22). Catalysed by cystathionine beta-synthase: 118512568, 118516436.
(2) L-Cystathionine <=> L-Cysteine. L-Cystathionine + H2O <=> L-Cysteine + Ammonia + 2-Oxobutanoate (R01001, EC 4.4.1.1). Catalysed by cystathionine gamma-lyase: Cth (118505813).

## Further reactions
Glycine <=> L-Serine. 5,10-Methylenetetrahydrofolate + Glycine + H2O <=> Tetrahydrofolate + L-Serine (R00945, EC 2.1.2.1). Catalysed by glycine hydroxymethyltransferase: Shmt (118505036).
L-Serine => Pyruvate. L-Serine <=> Pyruvate + Ammonia (R00220, EC 4.3.1.19). Catalysed by threonine dehydratase: 118507153.
Sarcosine => Glycine. Sarcosine + Tetrahydrofolate + Electron-transferring flavoprotein <=> Glycine + 5,10-Methylenetetrahydrofolate + Reduced electron-transferring flavoprotein (R00611, EC 1.5.8.3). Catalysed by sarcosine dehydrogenase: Sardh (118511380).
Betaine aldehyde => Betaine. Betaine aldehyde + NAD+ + H2O <=> Betaine + NADH + 2 H+ (R02565, EC 1.2.1.8). Catalysed by aldehyde dehydrogenase family 7 member A1: Aldh7A1 (118503935).
Betaine aldehyde => Betaine. Betaine aldehyde + NADP+ + H2O <=> Betaine + NADPH + 2 H+ (R02566, EC 1.2.1.8). Catalysed by aldehyde dehydrogenase family 7 member A1: Aldh7A1.
L-Threonine <=> Glycine. L-Threonine <=> Glycine + Acetaldehyde (R00751, EC 4.1.2.48). Catalysed by threonine aldolase: 118507527.
Glycine => Glyoxylate. Glycine + H2O + Oxygen <=> Glyoxylate + Ammonia + Hydrogen peroxide (R00366, EC 1.4.3.3). Catalysed by D-amino-acid oxidase: 118505292, 118517184, Daao2 (118517591).
Glycine <=> Sarcosine. S-Adenosyl-L-methionine + Glycine <=> S-Adenosyl-L-homocysteine + Sarcosine (R00367, EC 2.1.1.20). Catalysed by glycine N-methyltransferase: 118504598.
Glycine <=> L-2-Amino-3-oxobutanoic acid. Acetyl-CoA + Glycine <=> CoA + L-2-Amino-3-oxobutanoic acid (R00371, EC 2.3.1.29). Catalysed by glycine C-acetyltransferase: Gcat (118511436).
Aminoacetone => Methylglyoxal. Aminoacetone + H2O + Oxygen <=> Methylglyoxal + Ammonia + Hydrogen peroxide (R02529, EC 1.4.3.4). Catalysed by monoamine oxidase: shps (118504198).
Glycine <=> Glyoxylate. Glycine + 2-Oxoglutarate <=> Glyoxylate + L-Glutamate (R00372, EC 2.6.1.44). Catalysed by alanine-glyoxylate transaminase / (R)-3-amino-2-methylpropionate-pyruvate transaminase: 118503350; alanine-glyoxylate transaminase / serine-glyoxylate transaminase / serine-pyruvate transaminase: 118503314, Agxt (118504832).
Glycine => 5-Aminolevulinate. Succinyl-CoA + Glycine <=> 5-Aminolevulinate + CoA + CO2 (R00830, EC 2.3.1.37). Catalysed by 5-aminolevulinate synthase: Alas (118508292).
Glycine <=> L-Allothreonine. L-Allothreonine <=> Glycine + Acetaldehyde (R06171, EC 4.1.2.48). Catalysed by threonine aldolase: 118507527.
L-Threonine => 2-Oxobutanoate. L-Threonine <=> 2-Oxobutanoate + Ammonia (R00996, EC 4.3.1.19). Catalysed by threonine dehydratase: 118507153.
L-Threonine => L-2-Amino-3-oxobutanoic acid. L-Threonine + NAD+ <=> L-2-Amino-3-oxobutanoic acid + NADH + H+ (R01465, EC 1.1.1.103). Catalysed by threonine 3-dehydrogenase: Tdh (118503236), 118516559.
L-Serine <=> Hydroxypyruvate. L-Serine + Pyruvate <=> Hydroxypyruvate + L-Alanine (R00585, EC 2.6.1.51). Catalysed by alanine-glyoxylate transaminase / serine-glyoxylate transaminase / serine-pyruvate transaminase: 118503314, Agxt.
L-Serine <=> Glycine. L-Serine + Glyoxylate <=> Hydroxypyruvate + Glycine (R00588, EC 2.6.1.45). Catalysed by alanine-glyoxylate transaminase / serine-glyoxylate transaminase / serine-pyruvate transaminase: 118503314, Agxt.
L-Serine => L-Cysteine. L-Serine + Hydrogen sulfide <=> L-Cysteine + H2O (R00891, EC 4.2.1.22). Catalysed by cystathionine beta-synthase: 118512568, 118516436.
D-Glycerate <=> Hydroxypyruvate. D-Glycerate + NAD+ <=> Hydroxypyruvate + NADH + H+ (R01388, EC 1.1.1.81). Catalysed by glyoxylate/hydroxypyruvate reductase: 118505655, 118511649, 118511652.
D-Glycerate <=> Hydroxypyruvate. D-Glycerate + NADP+ <=> Hydroxypyruvate + NADPH + H+ (R01392, EC 1.1.1.79, 1.1.1.81). Catalysed by glyoxylate/hydroxypyruvate reductase: 118505655, 118511649, 118511652.
D-Glycerate => 2-Phospho-D-glycerate. D-Glycerate + ATP <=> 2-Phospho-D-glycerate + ADP (R08572, EC 2.7.1.165). Catalysed by glycerate 2-kinase: 118513865.
2-Phospho-D-glycerate <=> 3-Phospho-D-glycerate (R01518, EC 5.4.2.11). Catalysed by 2,3-bisphosphoglycerate-dependent phosphoglycerate mutase: 118506452, 118517623.

Name of this pathway: Glycine, serine and threonine metabolism - Anopheles stephensi (Asian malaria mosquito)
KEGG pathway aste00260
Class: Metabolism > Amino acid metabolism

Serine is derived from 3-phospho-D-glycerate, an intermediate of glycolysis, and glycine is derived from serine. Threonine is an essential amino acid, which animals cannot synthesize. In bacteria and plants, threonine is derived from aspartate.

## Modules complete in this genome
Serine biosynthesis, glycerate-3P => serine (M00020)
Cysteine biosynthesis, homocysteine + serine => cysteine (M00338)
Glycine cleavage system (M00621)
